Trehalose biosynthesis in Corynebacterium vitaeruminis DSM 20294

Class: Glycan biosynthesis. Proteins placed by automatic annotation (unreviewed entries).

Member: trehalose-phosphatase (EC 3.1.3.12). Genes: B843_11055 (W5Y3V1)
  alpha,alpha-trehalose 6-phosphate + H2O = alpha,alpha-trehalose + phosphate [RHEA:23420]
